Organism: Mycolicibacterium chubuense. Proteins placed by automatic annotation (unreviewed entries).

Sub-pathway: (S)-dihydroorotate from bicarbonate
Step 1 of 3: carbamoyl-phosphate synthase (glutamine-hydrolyzing) (EC 6.3.5.5); glutaminase (EC 3.5.1.2). Genes: carA (MCHUDSM44219_01775, A0A0J6WI67)
  hydrogencarbonate + L-glutamine + 2 ATP + H2O = carbamoyl phosphate + L-glutamate + 2 ADP + phosphate + 2 H(+) [RHEA:18633]
  L-glutamine + H2O = L-glutamate + NH4(+) [RHEA:15889]
Step 1 of 3: carbamoyl-phosphate synthase (glutamine-hydrolyzing) (EC 6.3.5.5); carbamoyl-phosphate synthase (ammonia) (EC 6.3.4.16). Genes: carB (MCHUDSM44219_01776, A0A0J6WHA4)
  hydrogencarbonate + L-glutamine + 2 ATP + H2O = carbamoyl phosphate + L-glutamate + 2 ADP + phosphate + 2 H(+) [RHEA:18633]
  hydrogencarbonate + NH4(+) + 2 ATP = carbamoyl phosphate + 2 ADP + phosphate + 2 H(+) [RHEA:18029]
Step 2 of 3: aspartate carbamoyltransferase (EC 2.1.3.2). Genes: pyrB (MCHUDSM44219_01772, A0A0J6WFT0)
  carbamoyl phosphate + L-aspartate = N-carbamoyl-L-aspartate + phosphate + H(+) [RHEA:20013]
Step 3 of 3: dihydroorotase (EC 3.5.2.3). Genes: pyrC (MCHUDSM44219_01773, A0A0J6WDS8)
  (S)-dihydroorotate + H2O = N-carbamoyl-L-aspartate + H(+) [RHEA:24296]

Sub-pathway: orotate from (S)-dihydroorotate (quinone route)
Step 1 of 1: dihydroorotate dehydrogenase (quinone) (EC 1.3.5.2). Genes: pyrD (MCHUDSM44219_05434, A0A0J6YAD2)
  (S)-dihydroorotate + a quinone = orotate + a quinol [RHEA:30187]

Sub-pathway: UMP from orotate
Step 1 of 2: orotate phosphoribosyltransferase (EC 2.4.2.10). Genes: pyrE_2 (MCHUDSM44219_04285, A0A0J6VUF6)
  orotidine 5'-phosphate + diphosphate = orotate + 5-phospho-alpha-D-ribose 1-diphosphate [RHEA:10380]
Step 2 of 2: orotidine-5'-phosphate decarboxylase (EC 4.1.1.23). Genes: pyrF (MCHUDSM44219_01777, A0A0J6WFT7)
  orotidine 5'-phosphate + H(+) = UMP + CO2 [RHEA:11596]

Pathway: UMP biosynthesis via de novo pathway (pyrimidine metabolism) in Mycolicibacterium chubuense.
